Organism: Cryobacterium psychrophilum. Proteins placed by automatic annotation (unreviewed entries).

Sub-pathway: 4-amino-2-methyl-5-diphosphomethylpyrimidine from 5-amino-1-(5-phospho-D-ribosyl)imidazole
Step 2 of 3: hydroxymethylpyrimidine kinase (EC 2.7.1.49); phosphooxymethylpyrimidine kinase (EC 2.7.4.7). Genes: thiD (E3T53_16340, A0A4Y8KIL6)
  4-amino-5-hydroxymethyl-2-methylpyrimidine + ATP = 4-amino-2-methyl-5-(phosphooxymethyl)pyrimidine + ADP + H(+) [RHEA:23096]
  4-amino-2-methyl-5-(phosphooxymethyl)pyrimidine + ATP = 4-amino-2-methyl-5-(diphosphooxymethyl)pyrimidine + ADP [RHEA:19893]

Sub-pathway: thiamine phosphate from 4-amino-2-methyl-5-diphosphomethylpyrimidine and 4-methyl-5-(2-phosphoethyl)-thiazole
Step 1 of 1: thiamine phosphate synthase (EC 2.5.1.3). Genes: thiE (E3T53_16330, A0A4Y8KIM4)
  2-(2-carboxy-4-methylthiazol-5-yl)ethyl phosphate + 4-amino-2-methyl-5-(diphosphooxymethyl)pyrimidine + 2 H(+) = thiamine phosphate + CO2 + diphosphate [RHEA:47848]
  4-methyl-5-(2-phosphooxyethyl)-thiazole + 4-amino-2-methyl-5-(diphosphooxymethyl)pyrimidine + H(+) = thiamine phosphate + diphosphate [RHEA:22328]
  2-[(2R,5Z)-2-carboxy-4-methylthiazol-5(2H)-ylidene]ethyl phosphate + 4-amino-2-methyl-5-(diphosphooxymethyl)pyrimidine + 2 H(+) = thiamine phosphate + CO2 + diphosphate [RHEA:47844]

Sub-pathway: thiamine diphosphate from thiamine phosphate
Step 1 of 1: thiamine-phosphate kinase (EC 2.7.4.16). Genes: thiL (E3T53_10035, A0A4Y8KPL5)
  thiamine phosphate + ATP = thiamine diphosphate + ADP [RHEA:15913]

Not placed at a step:
Member: glycine oxidase (EC 1.4.3.19). Genes: thiO (E3T53_16325, A0A4Y8KLN5)
  glycine + O2 + H2O = glyoxylate + H2O2 + NH4(+) [RHEA:11532]
Member: thiazole synthase (EC 2.8.1.10). Genes: thiG (E3T53_16315, A0A4Y8KNB5)
  [ThiS sulfur-carrier protein]-C-terminal-Gly-aminoethanethioate + 2-iminoacetate + 1-deoxy-D-xylulose 5-phosphate = [ThiS sulfur-carrier protein]-C-terminal Gly-Gly + 2-[(2R,5Z)-2-carboxy-4-methylthiazol-5(2H)-ylidene]ethyl phosphate + 2 H2O + H(+) [RHEA:26297]

Pathway: thiamine diphosphate biosynthesis (cofactor biosynthesis) in Cryobacterium psychrophilum.
